Coenzyme metabolism > prenylquinone biosynthesis
Brachypodium distachyon, MapMan bin assignment (PLAZA 5.0)

Identifier: 7.8
Parent bin: Coenzyme metabolism
Child terms with annotated genes: Coenzyme metabolism > prenylquinone biosynthesis > 4-hydroxybenzoate biosynthesis (5); Coenzyme metabolism > prenylquinone biosynthesis > solanesyl diphosphate synthase activities (3); Coenzyme metabolism > prenylquinone biosynthesis > ubiquinone biosynthesis (4); Coenzyme metabolism > prenylquinone biosynthesis > plastoquinone biosynthesis (3); Coenzyme metabolism > prenylquinone biosynthesis > accessory protein activities (4)

Coenzyme metabolism > prenylquinone biosynthesis > 4-hydroxybenzoate biosynthesis (5):
LOC100826883, LOC100836460, LOC100842528, LOC100842862, LOC100845913

Coenzyme metabolism > prenylquinone biosynthesis > solanesyl diphosphate synthase activities (3):
- LOC100826224 (solanesyl-diphosphate synthase 2, chloroplastic)
- LOC100837237 (solanesyl-diphosphate synthase 1, mitochondrial)
- LOC100835146 (probable solanesyl-diphosphate synthase 3, chloroplastic)

Coenzyme metabolism > prenylquinone biosynthesis > ubiquinone biosynthesis (4):
Bradi3g60400 LOC100845887 LOC100823739 LOC100838272

Coenzyme metabolism > prenylquinone biosynthesis > plastoquinone biosynthesis (3):
LOC100825292 LOC100831760 LOC100837610

Coenzyme metabolism > prenylquinone biosynthesis > accessory protein activities (4):
- Bradi2g12055
- LOC100837511 (ubiquinone biosynthesis protein COQ9, mitochondrial)
- LOC100835317 (protein ABC transporter 1, mitochondrial)
- LOC100845657 (ubiquinone biosynthesis protein COQ4 homolog, mitochondrial)
